EMBL GEMs Haliscomenobacter hydrossis DSM 1100: PHAs Metabolism
Organism: Haliscomenobacter hydrossis DSM 1100
10 reactions and 1 gene.
The model file names no subsystems; reactions are grouped by the subsystem or pathway that their identifiers have in BiGG, VMH, KEGG or MetaCyc, so a group may be only a fragment of its pathway.

reaction | equation | compartment | EC | gene rule | PMID
3HAACOAT100: 3 Hydroxyacyl ACPCoA Transacylase | (R)-3-Hydroxydecanoyl-[acyl-carrier protein] + CoA <=> Acyl carrier protein + (R)-Hydroxydecanoyl-CoA | cytosol | - | - | -
3HAACOAT120: 3 Hydroxyacyl ACPCoA Transacylase | (R)-3-Hydroxydodecanoyl-[acyl-carrier protein] + CoA <=> Acyl carrier protein + (R)-3-Hydroxydodecanoyl-CoA | cytosol | - | - | -
3HAACOAT140: 3 Hydroxyacyl ACPCoA Transacylase | (R)-3-Hydroxytetradecanoyl-[acyl-carrier protein] + CoA <=> Acyl carrier protein + (R)-3-hydroxytetradecanoyl-coa | cytosol | - | - | -
3HAACOAT60: 3 Hydroxyacyl ACPCoA Transacylase | (R)-3-Hydroxyhexanoyl-[acyl-carrier protein] + CoA <=> Acyl carrier protein + (R)-Hydroxyhexanoyl-CoA | cytosol | - | - | -
3HAACOAT80: 3 Hydroxyacyl ACPCoA Transacylase | (R)-3-Hydroxyoctanoyl-[acyl-carrier protein] + CoA <=> Acyl carrier protein + (R)-Hydroxyoctanoyl-CoA | cytosol | - | - | -
RHACOAR80: 3R  3 Hydroxyacyl CoANADP oxidoreductase | 3-Oxooctanoyl-CoA + H+ + NADPH <=> NADP+ + (R)-Hydroxyoctanoyl-CoA | cytosol | 1.1.1.36 | WP_013766880.1 | -
RHACOAR60: 3R  3 Hydroxyacyl CoANADP oxidoreductase | 3-Oxohexanoyl-CoA + H+ + NADPH <=> NADP+ + (R)-Hydroxyhexanoyl-CoA | cytosol | 1.1.1.36 | WP_013766880.1 | -
RHACOAR140: 3R  3 Hydroxyacyl CoANADP oxidoreductase | 3-Oxotetradecanoyl-CoA + H+ + NADPH <=> NADP+ + (R)-3-hydroxytetradecanoyl-coa | cytosol | 1.1.1.36 | WP_013766880.1 | -
RHACOAR120: R  Hydroxyacyl CoANADP oxidoreductase | 3-Oxododecanoyl-CoA + H+ + NADPH <=> NADP+ + (R)-3-Hydroxydodecanoyl-CoA | cytosol | - | WP_013766880.1 | -
RHACOAR100: 3R  3 Hydroxyacyl CoANADP oxidoreductase | 3-Oxodecanoyl-CoA + H+ + NADPH <=> NADP+ + (R)-Hydroxydecanoyl-CoA | cytosol | 1.1.1.36 | WP_013766880.1 | -